Nitrate reduction (assimilation) in Microbacterium bovistercoris

Class: Nitrogen metabolism. Proteins placed by automatic annotation (unreviewed entries).

Member: assimilatory sulfite reductase (ferredoxin) (EC 1.8.7.1). Genes: DY023_09390 (A0A371NTN9)
  hydrogen sulfide + 6 oxidized [2Fe-2S]-[ferredoxin] + 3 H2O = sulfite + 6 reduced [2Fe-2S]-[ferredoxin] + 7 H(+) [RHEA:23132]
